A KEGG organism pathway
Organism: Brevundimonas subvibrioides (Prokaryotes > Bacteria > Alphaproteobacteria > Brevundimonas)
Genes are placed on KEGG's reference pathway by orthology. The organism may not use every step.

## Reactions
Daidzin => Daidzein. Daidzin + H2O <=> Daidzein + beta-D-Glucose (R13051, EC 3.2.1.21). Catalysed by beta-glucosidase: Bresu_3081, Bresu_2935, Bresu_1762.
Genistin => Genistein. Genistin + H2O <=> Genistein + beta-D-Glucose (R13052, EC 3.2.1.21). Catalysed by beta-glucosidase: Bresu_3081, Bresu_2935, Bresu_1762.
Isoquercitrin => Quercetin. Isoquercitrin + H2O <=> Quercetin + beta-D-Glucose (R13065, EC 3.2.1.21). Catalysed by beta-glucosidase: Bresu_3081, Bresu_2935, Bresu_1762.
Naringenin 7-O-beta-D-glucoside => Naringenin. Naringenin 7-O-beta-D-glucoside + H2O <=> Naringenin + beta-D-Glucose (R13081, EC 3.2.1.21). Catalysed by beta-glucosidase: Bresu_3081, Bresu_2935, Bresu_1762.

The pathway described above: Degradation of flavonoids - Brevundimonas subvibrioides
KEGG pathway bsb00946
Class: Metabolism > Biosynthesis of other secondary metabolites

Flavonoids are polyphenolic compounds with the C6-C3-C6 skeleton structure. Natural flavonoids, including their O-glycoside and C-glycoside forms, are synthesized as plant secondary metabolites and thus ubiquitously found in foods of plant origin. Because of the potential health benefits of dietary flavonoids, there has been much interest in characterizing the involvement of gut microbiome and identifying key metabolites and their interactions. For example, equol metabolized from soy products is known to have estrogenic activity.
